Polyamine metabolism > polyamine degradation > FAD-dependent polyamine oxidase activities > peroxisomal polyamine oxidase (PAO2/3/4)
Trifolium pratense, MapMan bin assignment (PLAZA 5.0)

Identifier: 8.5.2.2
Parent bin: Polyamine metabolism > polyamine degradation > FAD-dependent polyamine oxidase activities

Genes assigned to this bin (3):
- TPR.G22789
- TPR.G37363
- TPR.G8774
